L-arginine biosynthesis in Marinobacter zhejiangensis

Class: Amino-acid biosynthesis. Proteins placed by automatic annotation (unreviewed entries).

Sub-pathway: N(2)-acetyl-L-ornithine from L-glutamate
Step 1 of 4: amino-acid N-acetyltransferase (EC 2.3.1.1). Genes: argA (SAMN04487963_0247, A0A1I4L3M4)
  L-glutamate + acetyl-CoA = N-acetyl-L-glutamate + CoA + H(+) [RHEA:24292]
Step 1 of 4: amino-acid N-acetyltransferase (EC 2.3.1.1); glutamate N-acetyltransferase (EC 2.3.1.35). Genes: argJ (SAMN04487963_3547, A0A1I4TBV2)
  L-glutamate + acetyl-CoA = N-acetyl-L-glutamate + CoA + H(+) [RHEA:24292]
  N(2)-acetyl-L-ornithine + L-glutamate = N-acetyl-L-glutamate + L-ornithine [RHEA:15349]
Step 2 of 4: acetylglutamate kinase (EC 2.7.2.8). Genes: argB (SAMN04487963_0250, A0A1I4L3N7)
  N-acetyl-L-glutamate + ATP = N-acetyl-L-glutamyl 5-phosphate + ADP [RHEA:14629]
Step 3 of 4: N-acetyl-gamma-glutamyl-phosphate reductase (EC 1.2.1.38). Genes: argC (SAMN04487963_1120, A0A1I4MJR6)
  N-acetyl-L-glutamate 5-semialdehyde + phosphate + NADP(+) = N-acetyl-L-glutamyl 5-phosphate + NADPH + H(+) [RHEA:21588]
Step 4 of 4: acetylornithine transaminase (EC 2.6.1.11). Genes: argD (SAMN04487963_0064, A0A1I4KST5), argD (SAMN04487963_0585, A0A1I4LPI6)
  N(2)-acetyl-L-ornithine + 2-oxoglutarate = N-acetyl-L-glutamate 5-semialdehyde + L-glutamate [RHEA:18049]

Sub-pathway: carbamoyl phosphate from bicarbonate
Step 1 of 1: carbamoyl-phosphate synthase (glutamine-hydrolyzing) (EC 6.3.5.5). Genes: carA (SAMN04487963_0102, A0A1I4KUY2)
  hydrogencarbonate + L-glutamine + 2 ATP + H2O = carbamoyl phosphate + L-glutamate + 2 ADP + phosphate + 2 H(+) [RHEA:18633]
  L-glutamine + H2O = L-glutamate + NH4(+) [RHEA:15889]
Step 1 of 1: carbamoyl-phosphate synthase (glutamine-hydrolyzing) (EC 6.3.5.5); carbamoyl-phosphate synthase (ammonia) (EC 6.3.4.16). Genes: carB (SAMN04487963_0101, A0A1I4KV16)
  hydrogencarbonate + L-glutamine + 2 ATP + H2O = carbamoyl phosphate + L-glutamate + 2 ADP + phosphate + 2 H(+) [RHEA:18633]
  hydrogencarbonate + NH4(+) + 2 ATP = carbamoyl phosphate + 2 ADP + phosphate + 2 H(+) [RHEA:18029]

Sub-pathway: L-arginine from L-ornithine and carbamoyl phosphate
Step 2 of 3: argininosuccinate synthase (EC 6.3.4.5). Genes: argG (SAMN04487963_2531, A0A1I4QR12)
  L-citrulline + L-aspartate + ATP = 2-(N(omega)-L-arginino)succinate + AMP + diphosphate + H(+) [RHEA:10932]
Step 3 of 3: argininosuccinate lyase (EC 4.3.2.1). Genes: argH (SAMN04487963_1013, A0A1I4MD93)
  2-(N(omega)-L-arginino)succinate = fumarate + L-arginine [RHEA:24020]
